Non-homologous end-joining - Pelosinus fermentans
KEGG pathway pft03450
Organism: Pelosinus fermentans (Prokaryotes > Bacteria > other Bacillota > Pelosinus)
Genes are placed on KEGG's reference pathway by orthology. The organism may not use every step.
Class: Genetic Information Processing > Replication and repair

Nonhomologous end joining (NHEJ) eliminates DNA double-strand breaks (DSBs) by direct ligation. NHEJ involves binding of the KU heterodimer to double-stranded DNA ends, recruitment of DNA-PKcs (MRX complex in yeast), processing of ends, and recruitment of the DNA ligase IV (LIG4)-XRCC4 complex, which brings about ligation. A recent study shows that bacteria accomplish NHEJ using just two proteins (Ku and DNA ligase), whereas eukaryotes require many factors. NHEJ repairs DSBs at all stages of the cell cycle, bringing about the ligation of two DNA DSBs without the need for sequence homology, and so is error-prone.

## Genes
JBW_01942: DNA repair protein [K10979]
JBW_02215: Ku protein [K10979]
JBW_01591: DNA repair protein [K10979]
JBW_01941: DNA polymerase LigD, polymerase domain protein [K01971; EC 6.5.1.1]
JBW_01943: DNA polymerase LigD, ligase domain protein [K01971; EC 6.5.1.1]
